Phosphatidylserine biosynthesis in Accipiter nisus

Class: Phospholipid metabolism. Proteins placed by automatic annotation (unreviewed entries).

Member: L-serine-phosphatidylethanolamine phosphatidyltransferase (EC 2.7.8.29). Genes: ENSANIG00000003627.1 (A0A8B9RS80)
  a 1,2-diacyl-sn-glycero-3-phosphoethanolamine + L-serine = a 1,2-diacyl-sn-glycero-3-phospho-L-serine + ethanolamine [RHEA:27606]
  1-(1Z-octadecenyl)-2-(5Z,8Z,11Z,14Z- eicosatetraenoyl)-sn-glycero-3-phosphoethanolamine + L-serine = 1-(1Z-octadecenyl)-2-(5Z,8Z,11Z,14Z-eicosatetraenoyl)-sn-glycero-3-phospho-L-serine + ethanolamine [RHEA:41604]
  1-octadecanoyl-2-(4Z,7Z,10Z,13Z,16Z,19Z-docosahexaenoyl)-sn-glycero-3-phosphoethanolamine + L-serine = 1-octadecanoyl-2-(4Z,7Z,10Z,13Z,16Z,19Z-docosahexaenoyl)-sn-glycero-3-phosphoserine + ethanolamine [RHEA:41492]
  1-hexadecanoyl-2-(4Z,7Z,10Z,13Z,16Z,19Z-docosahexaenoyl)-sn-glycero-3-phosphoethanolamine + L-serine = 1-hexadecanoyl-2-(4Z,7Z,10Z,13Z,16Z,19Z-docosahexaenoyl)-sn-glycero-3-phosphoserine + ethanolamine [RHEA:41488]
  1-hexadecanoyl-2-(9Z-octadecenoyl)-sn-glycero-3-phosphoethanolamine + L-serine = 1-hexadecanoyl-2-(9Z-octadecenoyl)-sn-glycero-3-phospho-L-serine + ethanolamine [RHEA:41484]
  1-octadecanoyl-2-(5Z,8Z,11Z,14Z)-eicosatetraenoyl-sn-glycero-3-phosphoethanolamine + L-serine = 1-octadecanoyl-2-(5Z,8Z,11Z,14Z)-eicosatetraenoyl-sn-glycero-3-phosphoserine + ethanolamine [RHEA:41500]
  1-(1Z-octadecenyl)-2-(4Z,7Z,10Z,13Z,16Z,19Z-docosahexaenoyl)-sn-glycero-3-phosphoethanolamine + L-serine = 1-(1Z-octadecenyl)-2-(4Z,7Z,10Z,13Z,16Z,19Z-docosahexaenoyl)-sn-glycero-3-phospho-L-serine + ethanolamine [RHEA:41496]
  1-(1Z-octadecenyl)-2-(9Z-octadecenoyl)-sn-glycero-3-phosphoethanolamine + L-serine = 1-(1Z-octadecenyl)-2-(9Z-octadecenoyl)-sn-glycero-3-phospho-L-serine + ethanolamine [RHEA:41600]
  1-octadecanoyl-2-(9Z-octadecenoyl)-sn-glycero-3-phosphoethanolamine + L-serine = 1-octadecanoyl-2-(9Z-octadecenoyl)-sn-glycero-3-phospho-L-serine + ethanolamine [RHEA:40795]
Member: L-serine-phosphatidylethanolamine phosphatidyltransferase (EC 2.7.8.29). Genes: ENSANIG00000005911.1 (A0A8B9MJM6)
  a 1,2-diacyl-sn-glycero-3-phosphoethanolamine + L-serine = a 1,2-diacyl-sn-glycero-3-phospho-L-serine + ethanolamine [RHEA:27606]
  a 1,2-diacyl-sn-glycero-3-phosphocholine + L-serine = a 1,2-diacyl-sn-glycero-3-phospho-L-serine + choline [RHEA:45088]
